# protein > synthesis > ribosomal protein > prokaryotic > non-organellar > 30S subunit;protein > synthesis > ribosomal protein > prokaryotic > unknown organellar > 30S subunit > S12;protein > synthesis > ribosomal protein > prokaryotic > mitochondrion

Organism: Chlamydomonas reinhardtii
Source: MapMan bin assignment (MapMan 3, JGI v5.5)

protein > synthesis > ribosomal protein > prokaryotic > non-organellar > 30S subunit;protein > synthesis > ribosomal protein > prokaryotic > unknown organellar > 30S subunit > S12;protein > synthesis > ribosomal protein > prokaryotic > mitochondrion > 50S subunit (1):
CHLRE_02g144400v5

Parent bin: protein > synthesis > ribosomal protein > prokaryotic > non-organellar > 30S subunit;protein > synthesis > ribosomal protein > prokaryotic > unknown organellar > 30S subunit > S12;protein > synthesis > ribosomal protein > prokaryotic
Child terms with annotated genes: protein > synthesis > ribosomal protein > prokaryotic > non-organellar > 30S subunit;protein > synthesis > ribosomal protein > prokaryotic > unknown organellar > 30S subunit > S12;protein > synthesis > ribosomal protein > prokaryotic > mitochondrion > 50S subunit (1)
